Hopanoid biosynthesis in Pseudomonas asplenii

Class: Secondary metabolite biosynthesis. Proteins placed by automatic annotation (unreviewed entries).

Other members. Genes: SAMN05216598_5505 (A0A1H2A346)
